Protoporphyrin-IX biosynthesis in Aristophania vespae

Class: Porphyrin-containing compound metabolism. Proteins placed by automatic annotation (unreviewed entries).

Sub-pathway: 5-aminolevulinate from glycine
Step 1 of 1: 5-aminolevulinate synthase (EC 2.3.1.37). Genes: hemA (GT348_01980, A0A6P1NK23)
  succinyl-CoA + glycine + H(+) = 5-aminolevulinate + CO2 + CoA [RHEA:12921]

Sub-pathway: coproporphyrinogen-III from 5-aminolevulinate
Step 1 of 4: porphobilinogen synthase (EC 4.2.1.24). Genes: hemB (GT348_03720, A0A6P1NIK2)
  2 5-aminolevulinate = porphobilinogen + 2 H2O + H(+) [RHEA:24064]
Step 2 of 4: hydroxymethylbilane synthase (EC 2.5.1.61). Genes: hemC (GT348_03065, A0A6P1NFZ6)
  4 porphobilinogen + H2O = hydroxymethylbilane + 4 NH4(+) [RHEA:13185]
Step 4 of 4: uroporphyrinogen decarboxylase (EC 4.1.1.37). Genes: hemE (GT348_08405, A0A6P1NKS4)
  uroporphyrinogen III + 4 H(+) = coproporphyrinogen III + 4 CO2 [RHEA:19865]

Sub-pathway: protoporphyrinogen-IX from coproporphyrinogen-III (O2 route)
Step 1 of 1: coproporphyrinogen oxidase (EC 1.3.3.3). Genes: hemF (GT348_03115, A0A6P1NKK1)
  coproporphyrinogen III + O2 + 2 H(+) = protoporphyrinogen IX + 2 CO2 + 2 H2O [RHEA:18257]

Sub-pathway: protoporphyrin-IX from protoporphyrinogen-IX
Step 1 of 1. Genes: hemJ (GT348_08320, A0A6P1ND31)
  protoporphyrinogen IX + 3 A = protoporphyrin IX + 3 AH2 [RHEA:62000]
